# RNA biosynthesis > transcriptional regulation > transcriptional co-activator (BET/GTE)

Organism: Carica papaya
Source: MapMan bin assignment (PLAZA 5.0)

Genes assigned to this bin (7):
Cpa.g.sc30.64, Cpa.g.sc209.24, Cpa.g.sc17.161, Cpa.g.sc53.42, Cpa.g.c39174, Cpa.g.sc4.103, Cpa.g.sc20.41

Identifier: 15.5.52
Parent bin: RNA biosynthesis > transcriptional regulation
